Organism: Eutrema salsugineum
Source: EsalsugineumCyc enzyme list, placed on PMN pathways by enzyme name (computationally predicted pathway/genome database)

Reactions in order:
1. acetyl-CoA + L-glutamate => N-acetyl-L-glutamate + coenzyme A + H+ (EC 2.3.1.1)
   enzyme: N-acetylglutamate synthase, encoded by THHALV10024840M.G, THHALV10000180M.G, THHALV10000095M.G, THHALV10016608M.G
2. N-acetyl-L-glutamate + ATP => N-acetylglutamyl-phosphate + ADP (EC 2.7.2.8)
   enzyme: acetylglutamate kinase, encoded by THHALV10006042M.G
3. H+ + N-acetylglutamyl-phosphate + NADPH => N-acetyl-L-glutamate 5-semialdehyde + NADP+ + phosphate (EC 1.2.1.38)
   enzyme: N-acetylglutamylphosphate reductase, encoded by THHALV10002012M.G, THHALV10023506M.G
4. L-glutamate + N-acetyl-L-glutamate 5-semialdehyde <=> N-acetyl-L-ornithine + 2-oxoglutarate (EC 2.6.1.11)
   enzyme: N-acetylornithine aminotransferase, encoded by THHALV10018519M.G, THHALV10000649M.G
5. N-acetyl-L-ornithine + H2O => L-ornithine + acetate (EC 3.5.1.16)
   enzyme: acetylornithine deacetylase, encoded by THHALV10025214M.G

Genes (10): THHALV10024840M.G, THHALV10000180M.G, THHALV10000095M.G, THHALV10016608M.G, THHALV10006042M.G, THHALV10002012M.G, THHALV10023506M.G, THHALV10018519M.G, THHALV10000649M.G, THHALV10025214M.G

This is the pathway L-ornithine biosynthesis I

Identifier: GLUTORN-PWY
Pathway class: L-Ornithine Biosynthesis
Part of: L-arginine biosynthesis I (via L-ornithine)
Evidence in the reference record: experimental

Summary (from the reference record of this pathway):
The non-protein amino acid ornithine is an important precursor involved in the biosynthesis of several compounds including arginine and proline, and polyamines. In plants ornithine is believed to be synthesized from glutamate via acetylated intermediates [PMID 16122935]. Two alternative routes have been proposed, the liner pathway (depicted here), and the cyclic pathway (arginine biosynthesis II (acetyl cycle)). In the linear pathway, acetylornithine deacetylase (NAOD) is required for releasing ornithine from acetylornithine in the last step. NAOD activity has not been reported in plants however putative acetylornithine deacetlyase coding genes exist in plants [PMID 16122935].
